# Vibrio alginolyticus K08M4

Carbohydrate-active enzymes of this genome, by CAZy family (locus or protein name [GenBank protein]).
Taxonomy ID: 663
Lineage: cellular organisms; Bacteria; Pseudomonadati; Pseudomonadota; Gammaproteobacteria; Vibrionales; Vibrionaceae; Vibrio; Vibrio harveyi group
Glycoside Hydrolases (GH) in 42 proteins; GlycosylTransferases (GT) in 35 proteins; Polysaccharide Lyases (PL) in 3 proteins; Carbohydrate Esterases (CE) in 2 proteins; Auxiliary Activitys (AA) in 1 proteins; Carbohydrate-Binding Modules (CBM) in 15 proteins

GH1
  K08M4_42420 (BglB) [ARP40894.1]
  K08M4_30830 (BglA) [ARP39760.1]
GH3
  K08M4_16690 (BglX) [ARP38424.1]
  K08M4_24440 (NagZ) [ARP39171.1]
GH4
  K08M4_20320 (LicH) [ARP38772.1]
GH9
  K08M4_05900 [ARP37375.1]
GH13
  K08M4_31460 (MalL) [ARP39823.1]
  K08M4_32710 (TaM) [ARP39948.1]
  K08M4_05170 (AmyM) [ARP37312.1]
  K08M4_22760 (TreA) [ARP39009.1]
  K08M4_31530 [ARP39830.1]
GH13+CBM69
  K08M4_41730 [ARP40825.1]
GH18+CBM5
  K08M4_42710 (ChiA) [ARP40923.1]
GH20
  K08M4_05880 [ARP37373.1]
  K08M4_07710 (ChB) [ARP37534.1]
GH23
  K08M4_24310 (MltF) [ARP39158.1]
  K08M4_23310 [ARP39064.1]
  K08M4_24380 [ARP39165.1]
  K08M4_04140 [ARP37211.1]
GH23+CBM50+CBM50+CBM50
  K08M4_22310 (MltD) [ARP38964.1]
GH32
  K08M4_23970 (ScrB) [ARP39129.1]
GH73
  K08M4_08130 (FlgJ) [ARP37576.1]
GH77
  K08M4_31680 (MalQ) [ARP39845.1]
GH94
  K08M4_05870 (Chbp_1) [ARP37372.1]
  K08M4_42400 (Chbp_2) [ARP40892.1]
  K08M4_16750 [ARP38430.1]
GH102
  K08M4_23150 (MltA) [ARP39048.1]
GH103
  K08M4_08880 (MltB) [ARP37651.1]
GH116
  K08M4_42380 [ARP40890.1]
GH133
  K08M4_31440 [ARP39821.1]
GH192
  K08M4_16780 [ARP38433.1]
GHnc
  K08M4_15260 [ARP38281.1]
  K08M4_05400 [ARP37325.1]
  K08M4_38160 [ARP40477.1]
  K08M4_10260 [ARP37785.1]
  K08M4_07180 (RlpA) [ARP37501.1]
GT1
  K08M4_25810 [ARP39307.1]
GT2
  K08M4_17610 (EpsJ) [ARP38516.1]
  K08M4_14680 [ARP38223.1]
  K08M4_20430 (WfgD) [ARP38783.1]
  K08M4_06780 [ARP37461.1]
  K08M4_11370 [ARP37895.1]
  K08M4_07850 (Icaa_1) [ARP37548.1]
  K08M4_27570 (ArnC) [ARP39448.1]
  K08M4_41350 (Icaa_2) [ARP40787.1]
GT4
  K08M4_14740 (MgtA) [ARP38229.1]
  K08M4_27680 [ARP39459.1]
  K08M4_20440 [ARP38784.1]
  K08M4_27850 [ARP39476.1]
  K08M4_27670 (MshA) [ARP39458.1]
  K08M4_27700 (PglA) [ARP39461.1]
  K08M4_14690 (Epsf_2) [ARP38224.1]
GT5
  K08M4_10830 (GlgA) [ARP37842.1]
GT9
  K08M4_27930 (RfaF) [ARP39484.1]
  K08M4_27880 (Rfaq_2) [ARP39479.1]
  K08M4_27870 (Rfaq_1) [ARP39478.1]
GT19
  K08M4_22400 (LpxB) [ARP38973.1]
GT25
  K08M4_41050 [ARP40766.1]
  K08M4_27910 [ARP39482.1]
GT28
  K08M4_25180 (MurG) [ARP39245.1]
GT30
  K08M4_27920 (WaaA) [ARP39483.1]
GT35
  K08M4_31670 (MalP) [ARP39844.1]
GT51
  K08M4_05760 (MrcB) [ARP37361.1]
  K08M4_41980 (PbpF) [ARP40850.1]
  K08M4_02420 (MrcA) [ARP37063.1]
GT119
  K08M4_25190 (FtsW) [ARP39246.1]
  K08M4_07190 (MrdB) [ARP37502.1]
GT121
  K08M4_42990 (RfaL) [ARP40951.1]
  K08M4_14730 [ARP38228.1]
GTnc
  K08M4_14710 (TuaH) [ARP38226.1]
  K08M4_36680 [ARP40329.1]
PL7
  K08M4_23450 (AlyA) [ARP39078.1]
PL17
  K08M4_12390 [ARP37995.1]
  K08M4_12400 [ARP37996.1]
CE9
  K08M4_21410 (NagA) [ARP38874.1]
CE11
  K08M4_25130 [ARP39240.1]
AA10+CBM5
  K08M4_13210 (GbpA) [ARP38077.1]
CBM5+GH18+CBM5
  K08M4_35090 [ARP40182.1]
CBM5+GH19
  K08M4_23640 [ARP39096.1]
CBM34+GH13
  K08M4_05090 (NplT) [ARP37304.1]
CBM41+CBM48+GH13
  K08M4_31540 (PulA) [ARP39831.1]
CBM48+GH13
  K08M4_31400 (GlgX) [ARP39817.1]
  K08M4_31690 (GlgB) [ARP39846.1]
CBM50
  K08M4_05020 (NlpD) [ARP37297.1]
  K08M4_29500 [ARP39627.1]
CBM50+CBM50+CBM50
  K08M4_27060 (AmiB) [ARP39412.1]
CBM69
  K08M4_05150 [ARP37310.1]